Carbohydrate-active enzymes of one genome, by CAZy family (locus or protein name [GenBank protein]).
Glycoside Hydrolases (GH) in 37 proteins; GlycosylTransferases (GT) in 29 proteins; Polysaccharide Lyases (PL) in 1 proteins; Carbohydrate Esterases (CE) in 4 proteins; Carbohydrate-Binding Modules (CBM) in 8 proteins

GH1
  K6T22_09180 (BglA) [UKS54727.1]
  K6T22_01910 [UKS56413.1]
  K6T22_16555 [UKS57847.1]
  K6T22_14875 [UKS55803.1]
GH3
  K6T22_05075 [UKS56992.1]
  K6T22_16310 [UKS56065.1]
  K6T22_06280 (NagZ) [UKS57221.1]
GH4
  K6T22_07305 [UKS57409.1]
GH13
  K6T22_09670 [UKS54820.1]
  K6T22_04145 [UKS56817.1]
  K6T22_01610 [UKS57598.1]
  K6T22_16890 [UKS57762.1]
  K6T22_14745 (TreC) [UKS55779.1]
  K6T22_13955 [UKS55630.1]
  K6T22_05270 (AmyS) [UKS57029.1]
  K6T22_04665 [UKS56913.1]
GH16+CBM4+CBM4+CBM4
  K6T22_01915 [UKS56414.1]
GH23
  K6T22_17000 [UKS57783.1]
GH31
  K6T22_06540 [UKS57267.1]
GH32
  K6T22_03925 [UKS56775.1]
  K6T22_16930 [UKS57769.1]
GH36
  K6T22_02170 [UKS56464.1]
GH38
  K6T22_16620 [UKS57860.1]
GH42
  K6T22_02165 [UKS56463.1]
GH57
  K6T22_04710 [UKS56922.1]
GH65
  K6T22_16925 [UKS57898.1]
  K6T22_04155 [UKS56819.1]
GH73
  K6T22_05135 [UKS57002.1]
  K6T22_14010 [UKS55640.1]
GH170
  K6T22_06725 [UKS57302.1]
GHnc
  K6T22_09905 [UKS54866.1]
  K6T22_06555 [UKS57270.1]
GT2
  K6T22_12755 [UKS55403.1]
  K6T22_12000 [UKS55257.1]
  K6T22_13800 [UKS55600.1]
  K6T22_04085 [UKS56807.1]
  K6T22_04385 [UKS56863.1]
  K6T22_07040 [UKS57360.1]
  K6T22_15425 [UKS55896.1]
  K6T22_01115 [UKS56262.1]
  K6T22_14355 [UKS55703.1]
  K6T22_14365 [UKS55705.1]
  K6T22_01100 [UKS56259.1]
GT4
  K6T22_10215 (BshA) [UKS54923.1]
  K6T22_07035 [UKS57359.1]
  K6T22_14350 [UKS55702.1]
  K6T22_04400 [UKS56865.1]
  K6T22_06990 [UKS57350.1]
  K6T22_01105 [UKS56260.1]
  K6T22_14115 [UKS55658.1]
  K6T22_04395 [UKS57621.1]
GT5
  K6T22_03745 (GlgA) [UKS56739.1]
GT26
  K6T22_15710 [UKS55950.1]
GT28
  K6T22_11115 (MurG) [UKS55092.1]
  K6T22_07645 [UKS57474.1]
GT35
  K6T22_03750 [UKS56740.1]
GT51
  K6T22_09815 [UKS54849.1]
  K6T22_12465 [UKS55346.1]
  K6T22_03730 [UKS56736.1]
GT119
  K6T22_11505 [UKS55167.1]
  K6T22_11275 [UKS55122.1]
PL9
  K6T22_08900 [UKS54675.1]
CE4
  K6T22_07650 [UKS57475.1]
  K6T22_02845 [UKS56590.1]
CE4+CBM50+CBM50
  K6T22_02765 [UKS56575.1]
CE9
  K6T22_02685 (NagA) [UKS56560.1]
CBM34+GH13
  K6T22_09430 [UKS54776.1]
  K6T22_04125 [UKS56814.1]
CBM41+CBM41+CBM48+GH13
  K6T22_04445 (PulA) [UKS56874.1]
CBM48+GH13
  K6T22_12605 (PulA) [UKS55374.1]
  K6T22_15530 (PulA) [UKS57736.1]

The entry described above is Exiguobacterium acetylicum UTDF19-27C.